Phosphatidylglycerol biosynthesis in Clostridium cellulovorans 743B

Class: Phospholipid metabolism. Proteins placed by automatic annotation (unreviewed entries).

Sub-pathway: phosphatidylglycerol from CDP-diacylglycerol
Step 1 of 2: CDP-diacylglycerol--glycerol-3-phosphate 1-phosphatidyltransferase (EC 2.7.8.5). Genes: Clocel_2063 (D9SMU0)
  a CDP-1,2-diacyl-sn-glycerol + sn-glycerol 3-phosphate = a 1,2-diacyl-sn-glycero-3-phospho-(1'-sn-glycero-3'-phosphate) + CMP + H(+) [RHEA:12593]

Not placed at a step:
Other members. Genes: Clocel_2030 (D9SM42)
